Organism: Emticicia oligotrophica DSM 17448, genome GCF_000263195.1 (Bacteroidota); 12 of 16 orthologous groups of one pathway present.

- GltA, Citrate synthase (COG0372; EC 2.3.3.16): EMTOL_RS14965 (WP_015030151.1, 428 aa)
- AcnA, Aconitase A (COG1048; EC 4.2.1.3): EMTOL_RS18630 (WP_015030877.1, 756 aa)
- Icd, Isocitrate dehydrogenase (COG0538; EC 1.1.1.42): EMTOL_RS08190 (WP_041693481.1, 410 aa)
- LeuB, Isocitrate dehydrogenase (COG0473; EC 1.1.1.42): EMTOL_RS03490 (WP_041693868.1, 478 aa), EMTOL_RS06860 (WP_015028547.1, 356 aa)
- SucA, 2-oxoglutarate dehydrogenase complex, dehydrogenase (E1) component (COG0567; EC 1.2.4.2): EMTOL_RS03365 (WP_015027860.1, 926 aa)
- SucD, Succinyl-CoA synthetase, alpha subunit (COG0074; EC 6.2.1.5): EMTOL_RS04825 (WP_015028153.1, 291 aa)
- SucC, Succinyl-CoA synthetase, beta subunit (COG0045; EC 6.2.1.5): EMTOL_RS17015 (WP_015030553.1, 406 aa)
- SdhA, Succinate dehydrogenase, flavoprotein subunit (COG1053; EC 1.3.5.1): EMTOL_RS05910 (WP_015028359.1, 661 aa)
- SdhB/FrdB, Succinate dehydrogenase, Fe-S protein subunit (COG0479; EC 1.3.5.1): EMTOL_RS05900 (WP_305953183.1, 247 aa)
- FumC, Fumarase hydratase, class II (COG0114; EC 4.2.1.2): EMTOL_RS17055 (WP_015030561.1, 466 aa)
- Mdh, Malate dehydrogenase (COG0039; EC 1.1.1.37): EMTOL_RS15435 (WP_015030239.1, 312 aa)
- AllD, Malate dehydrogenase (COG2055; EC 1.1.1.37): EMTOL_RS00530 (WP_015027299.1, 356 aa), EMTOL_RS03475 (WP_015027882.1, 339 aa)
Not found in this genome: AcnB (COG1049), IcdM (COG2838), TtdA (COG1951), FumA (COG1838)

Pathway or system: TCA cycle.
